A KEGG organism pathway
Organism: Acholeplasma laidlawii (Prokaryotes > Bacteria > Mycoplasmatota > Acholeplasma)
The steps and any description are KEGG's general ones. This genome's genes are matched to them by orthology.

[Reactions]
- 3-Oxohexanoyl-CoA <=> Butanoyl-CoA + Acetyl-CoA. Acetyl-CoA + Butanoyl-CoA <=> CoA + 3-Oxohexanoyl-CoA (R01177, EC 2.3.1.9). Catalysed by acetyl-CoA C-acetyltransferase: atoB (ACL_0503).
- Acetoacetyl-CoA <=> Acetyl-CoA. 2 Acetyl-CoA <=> CoA + Acetoacetyl-CoA (R00238, EC 2.3.1.9). Catalysed by acetyl-CoA C-acetyltransferase: atoB.
- Primary alcohol <=> Aldehyde. Primary alcohol + NAD+ <=> Aldehyde + NADH + H+ (R00623, EC 1.1.1.1). Catalysed by acetaldehyde dehydrogenase / alcohol dehydrogenase: ACL_0177.
- Aldehyde <=> Fatty acid. Aldehyde + NAD+ + H2O <=> Fatty acid + NADH + H+ (R00631, EC 1.2.1.3). Catalysed by aldehyde dehydrogenase (NAD+): ACL_1329, ACL_1333.

Name of this pathway: Fatty acid degradation - Acholeplasma laidlawii
KEGG pathway acl00071
Class: Metabolism > Lipid metabolism
